Organism: Neorhizobium alkalisoli. Proteins placed by automatic annotation (unreviewed entries).

Member: ureidoglycolate lyase (EC 4.3.2.3). Genes: allA (FHW37_103655, A0A561QWP1)
  (S)-ureidoglycolate = urea + glyoxylate [RHEA:11304]

Pathway: (S)-allantoin degradation (nitrogen metabolism) in Neorhizobium alkalisoli.
